A KEGG organism pathway
Organism: Emydura macquarii macquarii (eastern short-necked turtle) (Eukaryotes > Animals > Reptiles > Testudines)
The steps and any description are KEGG's general ones. This genome's genes are matched to them by orthology.
Only part of this genome's gene assignments is listed here.

Interactions and regulation (reference wiring, genes placed by orthology):
  TGFB1/TGFB2/TGFB3 activates TGFBR2/137154237 [TGFBR2].
  TGFBR2/137154237 [TGFBR2] activates SMAD3.
  ADP activates STK11.
  STK11 activates PRKAA2 group (PRKAA2, PRKAA1, PRKAB2, PRKAB1, PRKAG1, PRKAG2, PRKAG3) and FOXO1 group (FOXO1, FOXO3, FOXO4, FOXO6) by phosphorylation.
  PRKAA2 group activates FOXO1 group by phosphorylation.
  AMP activates STK11.
  SMAD4/137147300 [SMAD4] activates SMAD3.
  MAPK8/MAPK10/MAPK9 activates FOXO1 group by phosphorylation.
  STK4 activates FOXO1 group by phosphorylation.
  NLK/137163565 [NLK] inhibits FOXO1 group by phosphorylation.
  IGF1 activates IGF1R/137149665 [IGF1R].
  IGF1R/137149665 [IGF1R] activates IRS1/137156868 [IRS1].
  IRS1/137156868 [IRS1] activates PIK3CA group (PIK3CA, PIK3CB, PIK3CD, PIK3R2, PIK3R3, PIK3R1).
  PIK3CA group activates Phosphatidylinositol-3,4,5-trisphosphate.
  Phosphatidylinositol-3,4,5-trisphosphate activates PDPK1.
  PDPK1 activates CHUK/IKBKB, AKT1/AKT3/AKT2 and SGK1/SGK3 by phosphorylation.
  SGK1/SGK3 inhibits FOXO1 group by phosphorylation.
  AKT1/AKT3/AKT2 activates CHUK/IKBKB by phosphorylation.
  AKT1/AKT3/AKT2 inhibits FOXO1 group by phosphorylation.
  CHUK/IKBKB inhibits FOXO1 group by phosphorylation.
  CHUK/IKBKB inhibits PTEN.
  PTEN inhibits Phosphatidylinositol-3,4,5-trisphosphate by dephosphorylation.
  HOMER3/HOMER2/HOMER1 indirectly activates PIK3CA group.
  SETD7 inhibits FOXO1 group by methylation.
  IL6 indirectly activates STAT3.
  STAT3 activates FOXO1 group.
  IL10 indirectly activates STAT3.
  AGAP2 indirectly activates PIK3CA group.
  MAPK14 group (MAPK14, MAPK13, MAPK11, MAPK12) activates FOXO1 group by phosphorylation.
  CDK2 inhibits FOXO1 group by phosphorylation.
  PRMT1 activates FOXO1 group by methylation.
  USP7 inhibits FOXO1 group.
  FOXO1 group induces expression of CCNB1/CCNB2, CCND1, CDKN2D, CDKN1A/137141872 [CDKN1A], CDKN1B, PLK1 group (PLK1, PLK2, PLK3, PLK4), GADD45B/GADD45A/GADD45G, FASLG, BCL2L11, TNFSF10, BNIP3, ATG12, GABARAPL2/GABARAPL1/GABARAP, CAT, SOD2, IL7R, KLF2, S1PR1/S1PR4, RAG1, FBXO32/FBXO25 and DEPP1.
  EGF activates EGFR.
  EGFR activates GRB2.
  GRB2 activates SOS1/SOS2.
  SOS1/SOS2 activates KRAS/NRAS/137155852 [KRAS].
  KRAS/NRAS/137155852 [KRAS] activates BRAF/RAF1/ARAF.
  BRAF/RAF1/ARAF activates MAP2K1/MAP2K2 by phosphorylation.
  MAP2K1/MAP2K2 activates MAPK1/MAPK3 by phosphorylation.
  MAPK1/MAPK3 inhibits FOXO1 group by phosphorylation.

Genes:
  PIK3CA (137145609): phosphatidylinositol-4,5-bisphosphate 3-kinase catalytic subunit alpha/beta/delta [K00922; EC 2.7.1.153]
  PIK3CB (137147130): phosphatidylinositol-4,5-bisphosphate 3-kinase catalytic subunit alpha/beta/delta [K00922; EC 2.7.1.153]
  PIK3CD (137165851): phosphatidylinositol-4,5-bisphosphate 3-kinase catalytic subunit alpha/beta/delta [K00922; EC 2.7.1.153]
  PTEN (137156118): phosphatidylinositol-3,4,5-trisphosphate 3-phosphatase and dual-specificity protein phosphatase PTEN [K01110; EC 3.1.3.16, 3.1.3.48, 3.1.3.67]
  CDK2 (137141069): cyclin-dependent kinase 2 [K02206; EC 2.7.11.22]
  PIK3R2 (137161613): phosphoinositide-3-kinase regulatory subunit alpha/beta/delta [K02649]
  PIK3R3 (137166176): phosphoinositide-3-kinase regulatory subunit alpha/beta/delta [K02649]
  PIK3R1 (137166833): phosphoinositide-3-kinase regulatory subunit alpha/beta/delta [K02649]
  SOS1 (137143256): son of sevenless [K03099]
  SOS2 (137157480): son of sevenless [K03099]
  CAT (137159363): catalase [K03781; EC 1.11.1.6]
  S1PR1 (137146826): sphingosine 1-phosphate receptor 1 [K04288]
  S1PR4 (137157372): sphingosine 1-phosphate receptor 4 [K04293]
  EGF (137166463): epidermal growth factor [K04357]
  EGFR (137154619): epidermal growth factor receptor [K04361; EC 2.7.10.1]
  GRB2 (137152701): growth factor receptor-bound protein 2 [K04364]
  BRAF (137145437): B-Raf proto-oncogene serine/threonine-protein kinase [K04365; EC 2.7.11.1]
  RAF1 (137150084): RAF proto-oncogene serine/threonine-protein kinase [K04366; EC 2.7.11.1]
  MAP2K1 (137158024): mitogen-activated protein kinase kinase 1 [K04368; EC 2.7.12.2]
  MAP2K2 (137159703): mitogen-activated protein kinase kinase 2 [K04369; EC 2.7.12.2]
  MAPK1 (137147572): mitogen-activated protein kinase 1/3 [K04371; EC 2.7.11.24]
  MAPK3 (137163585): mitogen-activated protein kinase 1/3 [K04371; EC 2.7.11.24]
  137154237: TGF-beta receptor type-2 [K04388; EC 2.7.11.30]
  TGFBR2 (137162247): TGF-beta receptor type-2 [K04388; EC 2.7.11.30]
  FASLG (137142959): tumor necrosis factor ligand superfamily member 6 [K04389]
  GADD45B (137160854): growth arrest and DNA-damage-inducible protein [K04402]
  GADD45A (137163211): growth arrest and DNA-damage-inducible protein [K04402]
  GADD45G (137166894): growth arrest and DNA-damage-inducible protein [K04402]
  STK4 (137157146): serine/threonine kinase 4 [K04411]
  MAPK8 (137147139): mitogen-activated protein kinase 8/9/10 (c-Jun N-terminal kinase) [K04440; EC 2.7.11.24]
  MAPK10 (137159006): mitogen-activated protein kinase 8/9/10 (c-Jun N-terminal kinase) [K04440; EC 2.7.11.24]
  MAPK9 (137165487): mitogen-activated protein kinase 8/9/10 (c-Jun N-terminal kinase) [K04440; EC 2.7.11.24]
  MAPK14 (137142463): p38 MAP kinase [K04441; EC 2.7.11.24]
  MAPK13 (137142476): p38 MAP kinase [K04441; EC 2.7.11.24]
  MAPK11 (137163888): p38 MAP kinase [K04441; EC 2.7.11.24]
  MAPK12 (137163890): p38 MAP kinase [K04441; EC 2.7.11.24]
  AKT1 (137157598): RAC serine/threonine-protein kinase [K04456; EC 2.7.11.1]
  AKT3 (137157835): RAC serine/threonine-protein kinase [K04456; EC 2.7.11.1]
  AKT2 (137158746): RAC serine/threonine-protein kinase [K04456; EC 2.7.11.1]
  CHUK (137146942): inhibitor of nuclear factor kappa-B kinase subunit alpha [K04467; EC 2.7.11.10]
  NLK (137146610): nemo like kinase [K04468; EC 2.7.11.24]
  137163565: nemo like kinase [K04468; EC 2.7.11.24]
  CREBBP (137155114): E1A/CREB-binding protein [K04498; EC 2.3.1.48]
  EP300 (137160755): E1A/CREB-binding protein [K04498; EC 2.3.1.48]
  137147300: mothers against decapentaplegic homolog 4 [K04501]
  SMAD4 (137151156): mothers against decapentaplegic homolog 4 [K04501]
  CCND1 (137159738): G1/S-specific cyclin-D1 [K04503]
  INS (137147981): insulin [K04526]
  SOD2 (137149128): superoxide dismutase, Fe-Mn family [K04564; EC 1.15.1.1]
  STAT3 (137148498): signal transducer and activator of transcription 3 [K04692]
  TNFSF10 (137145721): tumor necrosis factor ligand superfamily member 10 [K04721]
  IL7R (137151131): interleukin 7 receptor [K05072]
  137149665: insulin-like growth factor 1 receptor [K05087; EC 2.7.10.1]
  IGF1R (137158065): insulin-like growth factor 1 receptor [K05087; EC 2.7.10.1]
  IL6 (137162095): interleukin 6 [K05405]
  IL10 (137142372): interleukin 10 [K05443]
  IGF1 (137145439): insulin-like growth factor 1 [K05459]
  CCNB1 (137166643): G2/mitotic-specific cyclin-B1 [K05868]
  PDPK1 (137144007): 3-phosphoinositide dependent protein kinase-1 [K06276; EC 2.7.11.1]
  CDKN2D (137161371): cyclin-dependent kinase inhibitor 2D [K06623]
  CDKN1B (137141860): cyclin-dependent kinase inhibitor 1B [K06624]
  137141872: cyclin-dependent kinase inhibitor 1A [K06625]
  CDKN1A (137142303): cyclin-dependent kinase inhibitor 1A [K06625]
  PLK1 (137144078): polo-like kinase 1 [K06631; EC 2.7.11.21]
  MDM2 (137163765): E3 ubiquitin-protein ligase Mdm2 [K06643; EC 2.3.2.27]
  SLC2A4 (137157949): MFS transporter, SP family, solute carrier family 2 (facilitated glucose transporter), member 4 [K07191]
  PRKAA2 (137145005): 5'-AMP-activated protein kinase, catalytic alpha subunit [K07198; EC 2.7.11.31]
  PRKAA1 (137151227): 5'-AMP-activated protein kinase, catalytic alpha subunit [K07198; EC 2.7.11.31]
  PRKAB2 (137145525): 5'-AMP-activated protein kinase, regulatory beta subunit [K07199]
  PRKAB1 (137154454): 5'-AMP-activated protein kinase, regulatory beta subunit [K07199]
  PRKAG1 (137140987): 5'-AMP-activated protein kinase, regulatory gamma subunit [K07200]
  PRKAG2 (137149259): 5'-AMP-activated protein kinase, regulatory gamma subunit [K07200]
  PRKAG3 (137167764): 5'-AMP-activated protein kinase, regulatory gamma subunit [K07200]
  FOXO1 (137163026): forkhead box protein O1 [K07201]
  IKBKB (137151238): inhibitor of nuclear factor kappa-B kinase subunit beta [K07209; EC 2.7.11.10]
  STK11 (137160595): serine/threonine-protein kinase 11 [K07298; EC 2.7.11.1]
  137155852: GTPase KRas [K07827]
  KRAS (137160619): GTPase KRas [K07827]
  NRAS (137160267): GTPase NRas [K07828]
  ATG12 (137167094): ubiquitin-like protein ATG12 [K08336]
  GABARAPL2 (137149814): GABA(A) receptor-associated protein [K08341]
  GABARAPL1 (137157426): GABA(A) receptor-associated protein [K08341]
  GABARAP (137158041): GABA(A) receptor-associated protein [K08341]
  ARAF (137155757): A-Raf proto-oncogene serine/threonine-protein kinase [K08845; EC 2.7.11.1]
  PLK2 (137166842): polo-like kinase 2 [K08861; EC 2.7.11.21]
  PLK3 (137166208): polo-like kinase 3 [K08862; EC 2.7.11.21]
  PLK4 (137141348): polo-like kinase 4 [K08863; EC 2.7.11.21]
  FOXO3 (137152069): forkhead box protein O3 [K09408]
  FBXO32 (137141976): F-box protein 25/32 [K10305]
  FBXO25 (137150789): F-box protein 25/32 [K10305]
  RAG1 (137159623): V(D)J recombination-activating protein 1 [K10628; EC 2.3.2.27]
  SETD7 (137166339): [histone H3]-lysine4 N-methyltransferase [K11431; EC 2.1.1.364]
  PRMT1 (137155801): type I protein arginine methyltransferase [K11434; EC 2.1.1.319]
  USP7 (137155188): ubiquitin carboxyl-terminal hydrolase 7 [K11838; EC 3.4.19.12]
  FOXO4 (137153006): forkhead box protein O4 [K12358]
  SGK1 (137149032): serum/glucocorticoid-regulated kinase 1 [K13302; EC 2.7.11.1]
  SGK3 (137156722): serum/glucocorticoid-regulated kinase 3 [K13304; EC 2.7.11.1]
  TGFB1 (137159097): transforming growth factor beta-1 [K13375]
  TGFB2 (137164242): transforming growth factor beta-2 [K13376]
  TGFB3 (137143242): transforming growth factor beta-3 [K13377]
  HOMER3 (137157572): homer [K15010]
  HOMER2 (137158344): homer [K15010]
  HOMER1 (137167226): homer [K15010]
  BNIP3 (137143603): BCL2/adenovirus E1B 19 kDa protein-interacting protein 3 [K15464]
  137156868: insulin receptor substrate 1 [K16172]
  IRS1 (137161859): insulin receptor substrate 1 [K16172]
  BCL2L11 (137143304): Bcl-2-like protein 11 [K16341]
  KLF2 (137161978): krueppel-like factor 2 [K17845]
  FOXO6 (137141673): forkhead box protein O6 [K17847]
  AGAP2 (137140846): Arf-GAP with GTPase, ANK repeat and PH domain-containing protein 2 [K17848]
  CCNB2 (137158224): G2/mitotic-specific cyclin-B2 [K21770]
  SMAD3 (137158018): mothers against decapentaplegic homolog 3 [K23605]
  DEPP1 (137144096): protein DEPP1 [K27679]

Name of this pathway: FoxO signaling pathway - Emydura macquarii macquarii (eastern short-necked turtle)
KEGG pathway emq04068
Class: Environmental Information Processing > Signal transduction
